Phytic acid biosynthesis

Organism: Setaria italica
Source: Plant Reactome R-SIT-9640027; GO: myo-inositol hexakisphosphate biosynthetic process (GO:0010264)

Inferred computationally, by protein orthology, from the curated rice pathway; names of forms and residue numbers follow that pathway's proteins.

Parent pathway: Secondary metabolism
Child pathways:
- Phytic acid biosynthesis (lipid-independent)

Genes (sub-pathways included) (10): LOC101760267, LOC101764096, LOC101767712, LOC101770773, LOC101772461, LOC101773790, LOC101775806, LOC101776470, LOC101784229, LOC101785092